Valine, leucine and isoleucine degradation in Neptunomonas antarctica S3 22
Subsystem of EMBL GEMs Neptunomonas antarctica S3 22, a genome-scale metabolic model of Neptunomonas antarctica S3 22. It holds 5 reactions and 3 genes.
The model file names no subsystems; reactions are grouped by the subsystem or pathway that their identifiers have in BiGG, VMH, KEGG or MetaCyc, so a group may be only a fragment of its pathway.

reaction | equation | compartment | EC | gene rule | PMID
3-hydroxyacyl-CoA dehydratase (3-hydroxyisobutyryl-CoA) (mitochondria) | H2O + 2-Methylprop-2-enoyl-CoA => (S)-3-Hydroxyisobutyryl-CoA | cytosol | 4.2.1.17 | - | -
2 Methylprop 2 enoyl CoA  2 Methylbut 2 enoyl CoA | H2O + Trans-2-Methylbut-2-enoyl-CoA <=> (S)-3-Hydroxy-2-methylbutyryl-CoA | cytosol | 4.2.1.17 | WP_054341025.1 | -
3 hydroxyacyl CoA dehydrogenase  2 Methylacetoacetyl CoA | NAD+ + (S)-3-Hydroxy-2-methylbutyryl-CoA <=> H+ + NADH + 2-Methyl-3-acetoacetyl-CoA | cytosol | 1.1.1.35 | - | -
2-Methylacetyl-CoA thiolase | CoA + 2-Methyl-3-acetoacetyl-CoA => Acetyl-CoA + Propanoyl-CoA | cytosol | 2.3.1.9 | WP_054340321.1 or WP_054341061.1 | -
2-oxoisovalerate dehydrogenase (acylating; 3-methyl-2-oxopentanoate) | (S)-3-Methyl-2-oxopentanoate + CoA + NAD+ => CO2 + NADH + 2-Methylbutanoyl-CoA | cytosol | 1.2.1.25 | - | -

Genes: WP_054341025.1, WP_054340321.1, WP_054341061.1